Traes_1AL_1B5F51626 targets (part 1 of 6)
Triticum aestivum, PlantRegMap

Genes with the motif in their promoter (6988):
Traes_5AL_1B03BC4CF, Traes_5DL_E53CD1FBA, Traes_4AL_0129C8810, Traes_2AS_F5534777D1, Traes_6DL_1047A9614, EPlTAEG00000005250, Traes_2BL_84B9D3B7E, Traes_2BL_023BD7732, Traes_2DS_93C2FBC94, Traes_5DS_8C4EC71C0, Traes_5AL_120F47252, Traes_3DL_3E215D878, Traes_2BL_A3CF87FBF, TRAES3BF058700090CFD_g, Traes_4DL_C06FA1A5C, Traes_7BS_AB3A97471, TRAES3BF008500120CFD_g, Traes_2BS_1638411DC, Traes_1AL_C544E6828, Traes_1BL_CB40AE344, Traes_4DL_2A7895E16, Traes_7AL_DE19C3E97, EPlTAEG00000006896, Traes_1AL_4D668D012, Traes_1BS_2B06BFFD4,
Traes_4AS_DF690B97B, Traes_4BS_3CADA573D, Traes_7AS_D2243D7DC, Traes_4BL_F68753702, Traes_1BL_C26C09D3C, Traes_2AS_0287FED2F, TRAES3BF058100190CFD_g, Traes_2BL_65133073E, EPlTAEG00000000901, Traes_4DS_72ABC3EE5, Traes_1AS_3D844EBDB, Traes_5BL_0712210C3, EPlTAEG00000006450, Traes_3DS_70A4300DF, Traes_4AL_C98FC32FC, Traes_2DL_60D449118, Traes_6AS_9C5DA684C, Traes_5AS_C458D04EB, Traes_2BS_1A74A0252, Traes_2BS_4EBAEE559, EPlTAEG00000002982, Traes_4DL_DA70DBAFC, Traes_6AS_E2BC4706B, Traes_4DS_AE1B1438E, TRAES3BF056700020CFD_g,
Traes_5DL_E86CFDE67, Traes_2BS_42CD54C6E, Traes_2DS_84653148D, Traes_1DS_A44358D5B, Traes_5DL_C07162B01, EPlTAEG00000003431, Traes_2AL_FCC5704DE, Traes_7DL_33BEF237D, TRAES3BF074500010CFD_g, TRAES3BF127200010CFD_ncg, Traes_2BL_34127AD69, Traes_7BL_3914894D4, Traes_6BL_0043F2EE5, Traes_2AL_88233D0EA, Traes_4DS_99B38CEA01, Traes_6AL_9DCC5928A1, Traes_7DS_50BD1435E, Traes_5BL_A4A9EDA2E, Traes_2AL_2A84A8511, Traes_1AL_B889C5671, Traes_4DL_93ED29C3E, Traes_6DS_C4861C9FF, Traes_2AL_68206F378, Traes_1DS_A5C76A64A, Traes_1DL_BAC85FCB5,
Traes_4DS_AB3BBF540, TRAES3BF050800120CFD_g, Traes_7BL_B012744EB1, Traes_1DL_9D130D406, Traes_6BS_8B51C6B9A, Traes_6BL_ACE5A7934, Traes_2AL_9492CF79B, Traes_7DL_F5534777D, Traes_2BL_5C20CC0D8, Traes_6BL_C9207BC31, Traes_5DL_8629EC029, Traes_2DS_B16D2DED9, Traes_2BL_7DD5898B2, Traes_4AL_4296DBA40, Traes_5BS_0689D61CC, TRAES3BF105000010CFD_g, Traes_4BS_51ADFA071, Traes_6DL_EFE15BC3E, Traes_5BL_6CFCBCCE6, Traes_6DS_43F7E29BC, Traes_3B_7F8E08668, EPlTAEG00000008905, Traes_2BS_D02FBEFB5, Traes_7DL_97E9B7A97, Traes_2AL_3F07E136A,
TRAES3BF128700020CFD_g, Traes_2DL_C8C414EF8, Traes_6BS_FFACFB6AA1, EPlTAEG00000007178, Traes_1DS_6B62687A9, TRAES3BF104400060CFD_TG, EPlTAEG00000000475, Traes_6AL_3584D7C8A, Traes_6AL_91F3E548F, Traes_5BL_10BAF25351, Traes_6DS_7AEF89EBA, Traes_1AS_F5534777D, Traes_4BS_D989297BB, Traes_2DS_64EC7E533, Traes_3DS_92B6F6454, Traes_1DL_054D573D8, Traes_6DL_841304DCB, Traes_4BL_874C6581C, Traes_4DL_95572EBBA, Traes_2DS_B91C605011, Traes_7DL_ED3761F83, Traes_5BL_2BF4E1C70, Traes_4AL_E3B6E78A0, Traes_4BS_E2C224610, Traes_2AL_224241DF5,
Traes_4DS_4A9D58159, Traes_7AL_554AA053B, EPlTAEG00000008527, Traes_1BL_47C96E8DB, Traes_2DL_3B351BA27, Traes_1AL_85C47127F, Traes_6AS_A42E71A00, Traes_3DL_F117C2D8C, Traes_3B_7A106FEA8, Traes_5AL_263A7209C, Traes_2BS_2CFAFE2651, Traes_5DL_EB00D7DD4, Traes_5DS_74064BA16, Traes_6AS_013DBE630, Traes_2BS_D00FD1740, Traes_4DL_056EBD3F1, Traes_2BS_64BD37C41, Traes_3AL_593117EE0, Traes_4AL_7D9BCA397, Traes_2BS_26ED8506D, Traes_1DL_4BE949DB7, Traes_1DS_937EB36CF, Traes_4BS_C13087C5D, TRAES3BF065400020CFD_TG, Traes_4DL_5633C0561,
TRAES3BF022500030CFD_g, Traes_6BL_BE49FDA0B, Traes_1AL_5014A59E1, TRAES3BF063600080CFD_g, EPlTAEG00000009045, Traes_4AL_6564AE92F, Traes_2AS_B4AC65E2B, Traes_2BL_2E74E325A, Traes_4DS_3E4748773, Traes_1DL_EA4169E0A, Traes_2BS_602DCAD43, Traes_7DL_ED84C65D4, Traes_4DS_1A3810655, Traes_7DL_6EA109B8C, Traes_4DL_B85270B53, Traes_1DS_F70AAB507, Traes_4DL_30D9B0865, Traes_3DS_FFFC7D55C, Traes_2BL_A69F6C5DF, Traes_5DL_975EC6795, Traes_4AL_CDBA6A025, Traes_5BL_3285D19B9, TRAES3BF102700060CFD_g, Traes_5BL_FD7E78F1A, EPlTAEG00000008002,
Traes_4BL_B29BCA160, Traes_3DL_7D2C9CB7B, Traes_5DL_5BC8E3E3F, EPlTAEG00000001335, Traes_2DL_94F3DAAE6, Traes_3AL_61D8E92DB, TRAES3BF064800040CFD_TG, Traes_7AL_354EEE44E, Traes_5AS_A977349961, Traes_1DL_3132E9CF6, TRAES3BF033800010CFD_g, Traes_4AS_6B1AEFACE, Traes_7AL_C0DB55E98, Traes_2BS_DDF26C784, Traes_2AL_E1CE84FD9, Traes_5DL_89CF7F5DE, TRAES3BF039900010CFD_g, Traes_4DS_947B44019, Traes_6DL_829A90468, EPlTAEG00000005788, TRAES3BF099400020CFD_g, Traes_2BS_56BFADC16, Traes_5DS_5C4D4FF5E, Traes_2AL_E89B6495A, Traes_1AS_80063D59A,
EPlTAEG00000009199, Traes_1AS_96F0745A2, EPlTAEG00000000844, EPlTAEG00000009591, EPlTAEG00000006135, Traes_7BL_59EFF59F1, Traes_4BS_4BCA03A6C, Traes_7DL_60DE124DB, EPlTAEG00000004045, Traes_6BL_435BE5BC5, EPlTAEG00000004525, Traes_2BL_CD2CEF0D8, Traes_3DS_72053BA19, Traes_6BS_A1E9A2BC9, Traes_3DS_2A7A902AC, Traes_7DS_23A24DA87, Traes_2AS_FE9AC4EDD, Traes_5AL_195A23411, TRAES3BF018100040CFD_g, Traes_2AL_8ED8B66A6, Traes_2BS_9704A64CB, Traes_5DL_7E4459523, Traes_5BL_AAD137CCF, TRAES3BF091400220CFD_g, Traes_2DL_E48BA5BB0,
Traes_4BL_CB29C15C5, TRAES3BF014100030CFD_g, TRAES3BF003300010CFD_g, Traes_2AS_92497D630, Traes_6BS_C9B216D97, Traes_1AL_C8971FBEE, Traes_4AL_5D769AED8, TRAES3BF035000170CFD_g, Traes_2DL_5E5C17B07, Traes_2BS_7C849A3EB, TRAES3BF042800030CFD_g, EPlTAEG00000003135, Traes_1BL_CBF0FD02A, TRAES3BF116800020CFD_TG, Traes_1BL_D1480195C, Traes_1BS_45DF41500, Traes_4DL_5B3B57371, EPlTAEG00000003245, EPlTAEG00000008689, Traes_3DL_463803781, Traes_2BL_255108047, Traes_2DS_7392B6ED9, Traes_5BL_6F6B065BF, EPlTAEG00000000928, Traes_3AL_7C031019E,
Traes_1DL_CE66E4763, Traes_1BL_D9FB934D3, TRAES3BF003200030CFD_g, Traes_1BL_1DFC68959, Traes_1BL_AF9E1AF2F, Traes_5DS_3598FA4AA, Traes_7AL_45DF415001, Traes_4BL_3A376EDFD, Traes_4AS_5ED019F20, Traes_3B_708EB7D76, TRAES3BF050900020CFD_g, Traes_2BL_3F4E32C2D1, EPlTAEG00000003668, Traes_5BL_4E9D455F2, TRAES3BF042900030CFD_g, Traes_4BS_9E371CAC81, TRAES3BF168600010CFD_TG, Traes_1BL_D90F27EE3, Traes_4DS_CC043D009, Traes_7AS_B16A72F4C, Traes_4AL_F75EDC0121, Traes_5AL_172C1ADFA, Traes_5AL_5067926AD, EPlTAEG00000007696, Traes_4BS_D85821131,
Traes_2AS_45DF41500, Traes_2BL_0AF92756E, Traes_2AS_21DD59F60, Traes_7DL_BBB690AC1, Traes_7DL_9C57651CA, TRAES3BF266400100CFD_TG, Traes_5BL_96DD4EFB0, Traes_2DS_99B8F339A, Traes_2DL_8F3A7977E, Traes_3AL_A966AD43D, EPlTAEG00000001555, EPlTAEG00000008940, Traes_7DS_25B02BA46, Traes_1DL_9634B1261, Traes_6AL_708A5332C, Traes_4DS_C04005DA3, Traes_7AS_B406A98B1, Traes_5AL_ACB202E80, Traes_7AS_07A5CF8FF, Traes_2BL_0F7F60E17, Traes_3DL_A709CB441, Traes_2BL_71F3D7E0E, Traes_7AL_9E45828B0, Traes_3B_1E2E0E177, TRAES3BF067800090CFD_g,
Traes_2BL_4EF274D5E, Traes_5BS_C374FB9C3, Traes_7AS_FAEA3FE74, Traes_6AS_6950CCDF4, EPlTAEG00000003368, Traes_1AS_985BB33A1, Traes_6BL_0991C0FA9, EPlTAEG00000004552, Traes_5AL_1642902C3, Traes_1BL_A00341CE6, Traes_5AL_E28703AB01, Traes_1BL_BAB666774, Traes_5BL_E93713C14, TRAES3BF136000060CFD_g, EPlTAEG00000010099, Traes_6AS_E55919F58, Traes_7DL_C04B75706, Traes_5BL_C71F6720C, Traes_7AS_FDAB4F643, Traes_4BL_30DAAFF6A, Traes_5DL_A06F1CBF1, Traes_2AS_DAFCDD695, Traes_2DS_9A056D5B9, Traes_7BS_ABB8B2DC0, Traes_4BL_00E60CBAD,
Traes_2AL_A9EE98787, Traes_6AL_7FA33408C, Traes_2DS_7BED65ACC, Traes_5DL_CDF98F11F1, TRAES3BF043100020CFD_g, Traes_4DL_E6B97D6D1, Traes_2AL_660616C44, TRAES3BF110100140CFD_g, EPlTAEG00000010141, Traes_3AS_9151583B9, Traes_2DL_E32F2C069, Traes_3DL_533592F08, Traes_1BL_F75DAB5B1, Traes_1BL_04B512B59, Traes_3DL_F946155A1, Traes_4BS_FFA687FA8, Traes_7DS_A8CA63672, EPlTAEG00000000734, Traes_5DS_643ED07F6, Traes_2AS_9CFA03D221, Traes_6AS_483CA129D, TRAES3BF074200110CFD_g, Traes_5AL_E3C8F64F5, Traes_1BL_4CD28B280, Traes_1BL_C2A51AB80,
Traes_6BL_2800857DE, EPlTAEG00000002485, Traes_7BS_65499DFD4, Traes_1DL_3AEFA3FD4, Traes_6DL_EEF520CBE, Traes_5BL_93707028B, Traes_1DL_FFCE60355, Traes_7DL_95B12DA9A, Traes_4DS_52558EEFD, EPlTAEG00000004321, Traes_1DL_6B975E5C4, Traes_4AL_77C8E7026, Traes_1DL_CC1643F98, TRAES3BF048700020CFD_g, Traes_6DL_F61A12118, Traes_4BL_F8586F8071, Traes_2DS_0C9126D1A, TRAES3BF054400020CFD_g, TRAES3BF032400030CFD_TG, Traes_1DS_EA5C1A7BB, Traes_2AS_106401B5B, Traes_1DL_613E7376F, Traes_5DL_8CC6B405B, EPlTAEG00000003756, Traes_3DL_CB1ED2AE3,
Traes_4BL_DB9525755, Traes_1DS_6F8E6B9B6, Traes_3DS_53D940B76, Traes_5BL_F977DE803, TRAES3BF113200210CFD_g, Traes_5BL_F8ECD7044, Traes_2AL_8628D7928, Traes_4DL_9023F3504, Traes_5DL_3BDD70A0F, Traes_5BL_FC4E5FB7C, Traes_2AL_BF1F0B29A, Traes_2DS_9D4521586, Traes_4BL_ED3761F83, Traes_4BS_FC1DB7643, Traes_2AL_4D0085951, Traes_7BL_C99BF5CA9, TRAES3BF065400030CFD_TG, Traes_2DS_DBD399A72, Traes_2DS_D11C87279, Traes_5BL_3882BC657, Traes_4BL_DA7D30615, EPlTAEG00000009363, Traes_4AS_B44FA7BE2, Traes_1BS_0BC4AEF86, Traes_2BS_228023FCA,
Traes_4BL_081108B7A, Traes_7DL_1C33E7915, TRAES3BF048900190CFD_g, Traes_2DL_80DD45E69, Traes_5AL_2712C79C2, Traes_4BL_9886073D5, EPlTAEG00000005883, Traes_1BS_86B38C739, Traes_2AL_33E725A3F, Traes_1DS_284046114, Traes_3AL_DC4AE8C53, Traes_4BL_F7C734D2D, Traes_5BL_F4EC8CE12, Traes_7AS_BC38CEEE2, TRAES3BF083200010CFD_g, Traes_1DL_8E9376660, EPlTAEG00000009035, Traes_4AL_43C7643F7, EPlTAEG00000002332, Traes_2BL_4FE7EF03D, Traes_6DL_06496F382, Traes_7DS_E373FDD65, Traes_4AL_DEB311882, Traes_5BS_8068D79C1, Traes_5DL_B5B881A34,
Traes_1AS_979064394, Traes_2DL_1676068FB, TRAES3BF040600060CFD_g, Traes_4BS_E03C44596, Traes_4DS_7A128315E, Traes_5BL_DF35BE5AD, Traes_1AS_9C7D88AFB, Traes_5BL_8CB7AC704, Traes_1DL_9F84B7457, EPlTAEG00000004600, Traes_3DL_F5534777D, TRAES3BF052200050CFD_g, Traes_2AL_5B9A46790, Traes_1DS_B2954347C, Traes_2BL_C0EE780E01, Traes_3DS_7E724691A, EPlTAEG00000003944, Traes_5DS_C48D223DC, Traes_2AL_53D04A987, Traes_2DL_2604BC271, Traes_5DL_01276DBB8, Traes_1AL_EDC247DD8, TRAES3BF049800090CFD_g, Traes_2AL_57C3C7FAC, Traes_2DS_820352BAD,
Traes_5DS_248A474A1, Traes_2AL_2F860EA8F, Traes_6AS_ADF006B87, Traes_1AL_AF2D564DD, Traes_5BL_3EFCC6EB8, Traes_5BL_5343EFE77, Traes_3DS_F49D75352, Traes_2BL_31852E3D7, Traes_7BL_07C81E65D, Traes_5BS_D7FA7BCE3, Traes_7DS_51EB1BAFF, TRAES3BF115000170CFD_g, TRAES3BF013300070CFD_g, Traes_7DL_F036E5075, Traes_3DL_CDA318B17, Traes_6AL_2D9CCDCF7, EPlTAEG00000006240, Traes_6DS_C3091355F, Traes_7AS_979D13652, EPlTAEG00000008071, Traes_2DL_69935C765, Traes_1BS_E114131BB, EPlTAEG00000004338, Traes_7BS_9351C215F, Traes_2BS_B8F275683,
Traes_7AS_BC38CEEE21, Traes_2BL_633BE9A98, Traes_4DS_8E4315F24, TRAES3BF051700030CFD_g, Traes_7AS_4E40525C1, Traes_5DS_3470B5005, Traes_6AS_BF6B4581A1, Traes_2AL_211C351AF, Traes_4BL_2AE2D5F9C, Traes_2AL_D54EE6D3C, TRAES3BF154700120CFD_g, Traes_1BL_539A83077, Traes_2AL_7BDBA1145, Traes_4AL_80448C2A3, Traes_7BS_1E97A291D, Traes_1BS_913BA3D6C, Traes_6BL_64C083018, Traes_6AS_38C491601, Traes_4BL_7EBF7B708, Traes_3AS_A06BE8350, Traes_5BL_76BB1FBF6, Traes_1BS_41AAD6EE1, EPlTAEG00000005021, Traes_4DL_8EA116D9E, Traes_5AL_279BB634A,
Traes_1AS_49D9971F6, Traes_6DS_8CD23E769, TRAES3BF054800040CFD_g, Traes_2AS_FE68F1679, Traes_2DL_D523361C9, EPlTAEG00000000810, TRAES3BF053900030CFD_g, Traes_5AS_DF3D82D2B, EPlTAEG00000007641, Traes_2BL_5512BB8D4, Traes_5AL_B507D4790, Traes_2BL_7090C887C, Traes_3DL_C500827A0, Traes_5AS_2C7433827, Traes_5DS_7B94A1155, Traes_2DL_54ADEE2CF, EPlTAEG00000006142, Traes_2BL_DD382EF96, Traes_3DS_968562357, Traes_5BL_7F755F807, Traes_2DS_7EED3DA96, TRAES3BF014000040CFD_g, Traes_5DL_BA9A7E510, Traes_2BL_D0C850E3F, Traes_3DS_6CB8FFA54,
TRAES3BF053500010CFD_g, EPlTAEG00000004346, Traes_3AL_164833F99, Traes_4AL_DF3D82D2B, Traes_5BL_667D47F86, Traes_6DS_93BB2328E, EPlTAEG00000008844, Traes_7AL_639740846, Traes_2AS_C613463EC, EPlTAEG00000001408, Traes_2AL_AEB64ED20, Traes_6BL_713065E37, Traes_7AL_F0A57C0C2, Traes_6DL_EFA5924E3, Traes_4DL_1D57786DE, Traes_1AS_4C784AA40, Traes_1DL_67E2C35F6, Traes_4AL_1C649DD2E, Traes_2DL_EB4EB0204, Traes_2BS_52121D3F3, Traes_4AS_637D98EC4, Traes_5DL_1B46003F7, Traes_6AS_FFD2F60A3, TRAES3BF029700090CFD_g, Traes_7AL_084DA3BA8,
Traes_7AS_D2DD24BF3, Traes_4DL_A835A4576, Traes_6BS_4E6E57FEB, Traes_1AS_3264B32DD1, Traes_2AL_92DA54F9C, EPlTAEG00000000238, Traes_4BS_EBA462C3F, EPlTAEG00000006101, Traes_1BS_32076042E, Traes_5DL_1C167EFA7, Traes_2DL_47E335BA6, Traes_7DS_CE6195564, Traes_4AS_0E2735576, TRAES3BF053100270CFD_g, Traes_5AL_608E48B3B, Traes_6AS_D9FD6E723, TRAES3BF136000010CFD_g, Traes_7AL_3D82BF484, Traes_4BS_5BB78FEB9, Traes_2BL_E0E0A1EEC, Traes_2DS_43C7643F7, Traes_7DS_E2925954F, Traes_4BL_6F79571B4, Traes_5BS_B617B3E54, Traes_4AL_DAFF3161B,
Traes_2DS_FDC2C31F5, Traes_4AL_482E04413, Traes_7AL_50C6E1770, Traes_2AL_783420E8B, Traes_1BL_F5534777D2, Traes_5AS_1C37CC3BD, Traes_7BS_DDB4D7D59, TRAES3BF131800010CFD_g, Traes_4DL_2FB4B910F, EPlTAEG00000010028, Traes_1BS_23B11A70D, Traes_4AS_D5B28BAD0, Traes_7BS_DDA39EAFE, Traes_1BL_BB3DC8F7C, Traes_5AL_53EEC035B, Traes_1DL_3140D8325, Traes_5AS_6DFE37F47, TRAES3BF279000240CFD_g, TRAES3BF032000190CFD_g, Traes_6BL_B706DF460, TRAES3BF021900010CFD_g, Traes_7AS_43C7643F7, Traes_4AS_D03ADA2C6, TRAES3BF277500030CFD_g, TRAES3BF046400010CFD_g,
EPlTAEG00000005288, Traes_1BS_9EB7800FF, TRAES3BF006600030CFD_g, Traes_1BL_D8EBCB398, EPlTAEG00000007632, TRAES3BF110800010CFD_g, Traes_5BL_C0B640406, EPlTAEG00000009684, Traes_4DL_170090746, Traes_4AS_33F061045, Traes_3AS_ED3761F831, Traes_3AS_B8FF9781D, Traes_6AS_0B0F76E7B, Traes_7AS_1713E44CD, TRAES3BF007400060CFD_g, Traes_2DL_2AE90059F, Traes_4DS_92795CFC91, Traes_6DL_F22923A16, EPlTAEG00000009028, Traes_4AS_794263F92, Traes_6AL_E2CC7BB46, TRAES3BF065400040CFD_TG, Traes_6DL_F4F20589A, Traes_7AS_D44A680BF, Traes_6DL_F65A319B4,
EPlTAEG00000006405, TRAES3BF045700040CFD_g, Traes_7DS_E881D6EE8, EPlTAEG00000005951, Traes_6DS_A61864DB2, Traes_2AL_F23B75BCB, Traes_2AS_3B304FDC2, Traes_2DL_0F6CA6B24, TRAES3BF010400240CFD_g, Traes_5AL_35752FC19, EPlTAEG00000006929, Traes_2AS_B5CB0D677, Traes_2AS_42C13EE1C, Traes_1DL_81BFD05931, Traes_4DL_1B0F4214D, Traes_6AL_59DB0218A, Traes_4BL_ABFD362B6, Traes_3AS_2984B96FF, Traes_1DS_570DD8F4C, EPlTAEG00000002700, Traes_2AL_1D09CBA04, Traes_1AL_B691CBF6F, Traes_4DL_14C8610C8, Traes_2AS_DFFCEB02E, Traes_3DL_4DA57B606,
Traes_4AS_95C493717, Traes_2BL_5252814AB, TRAES3BF117200080CFD_g, Traes_4BL_B18890F5D, Traes_7DL_C8E2918AA, Traes_2AS_EF55AF9DD, Traes_1AL_BD44FF6CC, Traes_7DS_E9F7EDB03, Traes_7AL_96BD2C8BB, EPlTAEG00000010070, Traes_3AS_DF92A1FC5, Traes_4DL_558B56820, Traes_6AS_CFE0C9A41, TRAES3BF030500030CFD_g, Traes_1BS_6AF2F5E2F2, Traes_5AS_62CC650D3, Traes_6DL_BF3D9B18F, TRAES3BF089500060CFD_g, Traes_7DL_5A10951AC, Traes_2AS_537AE8BE1, Traes_6BL_EB62B28F2, TRAES3BF004300020CFD_TG, Traes_6BS_8435B346B, Traes_6DS_92A158DAE, Traes_2DL_B8EA5B0C6,
Traes_5AL_F5534777D, TRAES3BF019000080CFD_g, EPlTAEG00000009167, Traes_5DL_1B675EB8F, EPlTAEG00000003120, Traes_1AL_834747574, Traes_2AL_D00BA883E, TRAES3BF072800020CFD_g, Traes_6AL_2F7E9217C, TRAES3BF159100010CFD_g, Traes_4AL_C6DEABC36, Traes_7BL_02993694F, Traes_4BS_3DB01872E, Traes_5BL_1638411DC, EPlTAEG00000001324, TRAES3BF118700010CFD_g, Traes_5BL_DB38D1FC7, Traes_3DS_D9800D82F, Traes_2DL_0BD0A65CD, Traes_1AL_EE440057B, Traes_4BL_A73168A98, Traes_7AS_85178E0D7, Traes_6AL_E9693C7F1, Traes_1AL_EF32AFA5E, Traes_4AL_A2B0A2263,
Traes_5BS_24E6B4649, Traes_1AS_3BB7C3F7E, EPlTAEG00000010103, Traes_6DL_66EED0036, TRAES3BF035000150CFD_g, EPlTAEG00000007775, Traes_5DL_9336A786E, Traes_5BL_A295F6A2F, Traes_6BS_B1A0961F2, EPlTAEG00000009500, Traes_4BS_E89FF12AB, Traes_1AL_545270630, Traes_5BL_C72EFF92F, EPlTAEG00000007236, Traes_7DS_7EF6AB166, Traes_2BS_C8FB3060D, Traes_2AS_634D41812, Traes_5AL_87C8496BE, Traes_1DL_1F86095E6, Traes_2BL_5BBCBA531, Traes_2BL_6ED28B36A, EPlTAEG00000005439, Traes_5DL_25F045F32, Traes_7DS_CB8EE7D0E, Traes_1AL_5276CC26C,
Traes_4DL_FB8B5AAEB, Traes_7AS_D208644F3, Traes_5BS_57CEDF00F, Traes_1BL_8F750BEB2, Traes_1BL_55F7A8D5B, Traes_1DS_550739F69, Traes_5AS_68B314EEC3, Traes_3AL_96EC0B5EE, TRAES3BF025900030CFD_g, Traes_2AS_A2A8CD3FD, EPlTAEG00000008106, EPlTAEG00000001017, Traes_2DS_3030E7CBE, EPlTAEG00000007855, Traes_4BS_A5F651D85, EPlTAEG00000005239, Traes_5BL_E0FF3784C, Traes_1AS_840293213, Traes_7AS_6B305EB32, Traes_1DL_01FB2DF22, Traes_3AS_6E1242A87, Traes_6BS_2A2EEFC8C, Traes_6AS_4B3A82000, TRAES3BF037500060CFD_g, Traes_4DL_74159402F,
Traes_7DS_649C86819, EPlTAEG00000002451, Traes_1AS_59ED67097, Traes_2AL_864E4426D, Traes_4DS_DEC28BA6C, Traes_3AL_571248EB9, Traes_7BS_5ECCA936B, Traes_4DS_51B33B672, Traes_1BL_1ED418218, Traes_2BS_202CA43CE, Traes_6AS_B1E4A3FAB, Traes_6AL_D153AC732, Traes_6BS_F5534777D, Traes_1BL_979415D79, Traes_7DS_D5FE1DB12, Traes_1DL_F1437A8F0, Traes_2AL_463850287, Traes_2DL_8716F2EAB, Traes_7DL_4FA40D743, Traes_5DL_663A3480D, Traes_6AS_8119B6846, Traes_7AS_40DD3BBB4, Traes_3DS_97A72BA8D, Traes_5BL_F498DF9CB1, TRAES3BF116700010CFD_NCG,
Traes_5BS_62E8B62EE, Traes_6DL_557D70172, Traes_1BS_10E701C59, Traes_5BL_5EE88234B, EPlTAEG00000003541, Traes_5DS_6D0BF7C7D, Traes_2AL_CF515C69D, TRAES3BF105800110CFD_g, Traes_1AS_AC54CBF83, Traes_5DL_459051A69, Traes_4BS_FE55994BB, EPlTAEG00000006137, Traes_2AL_FA6A3742F, Traes_4AS_7367C035A, Traes_6AL_3EF3A4900, Traes_7DS_41AC2C383, Traes_3DS_387747E3E, Traes_4DL_6E3AAF9E2, Traes_6AS_472331C3D, Traes_7DS_757EFF05F, Traes_6AL_BA0836E9E, Traes_6AL_9519B4574, Traes_2AL_A296CFC08, Traes_4DS_2A1467740, Traes_3AL_A2BE176A9,
Traes_4AL_D8B519897, Traes_5BL_4497A137C, TRAES3BF065400250CFD_g, Traes_2AL_2F20CD286, Traes_5BL_E306D3A27, TRAES3BF007300190CFD_TG, Traes_5BL_72337D37D, EPlTAEG00000005669, Traes_7AL_51559BC2B, Traes_2AS_15640123F, Traes_6AL_1016424B7, Traes_3AL_AB2BAE660, Traes_5DL_A552ACFAF, Traes_7DS_7D9329BD31, Traes_1DL_8F653C2D9, Traes_2AS_E6FF6A652, Traes_2AL_331FF373D, Traes_2BS_E52D09CE6, EPlTAEG00000005451, Traes_1AL_557C15278, Traes_3AS_CC04B5F261, Traes_7AL_4BCF848F9, TRAES3BF007300080CFD_TG, TRAES3BF076300050CFD_g, TRAES3BF001100010CFD_g,
Traes_7DS_017DF0A27, TRAES3BF010400210CFD_g, Traes_5DL_E732F76EA, Traes_7AL_CDA956087, Traes_3AL_4DE2C1292, Traes_5DS_F4C2842101, Traes_6AL_5F50463BE, Traes_6BL_C76300C4F, EPlTAEG00000003769, Traes_5BL_89636D032, Traes_3AL_D26C8906B, Traes_2AL_B8FF3EDD9, Traes_3AL_354C6CBC6, Traes_7AS_DC320176B, EPlTAEG00000004951, Traes_4DS_7AAEA5C24, Traes_2BL_BE72B315F, Traes_1AS_5AE5516B91, Traes_4DS_7394D3FBE, Traes_5DL_DF387C99F, Traes_7DS_397385597, Traes_3DS_88D33FDF6, Traes_2AL_9B8AE5E1A, Traes_5AS_91BEB6A34, Traes_6AL_E420D9A76,
Traes_3AL_C3A46A4FB, TRAES3BF109900070CFD_g, Traes_1BS_6F8E6B9B6, Traes_2DL_79015C228, EPlTAEG00000010030, Traes_6AS_D9CFC4A66, Traes_7DS_19397408C, Traes_1BS_1638411DC, Traes_1AL_9A8ECD9A1, EPlTAEG00000004674, Traes_4AS_3B4E00416, Traes_6DS_293B9631C, TRAES3BF104000060CFD_g, Traes_3DL_ED4AFAADE, Traes_7DS_DBD3CC435, EPlTAEG00000005263, Traes_1BS_77C76D341, EPlTAEG00000001549, TRAES3BF066900130CFD_g, TRAES3BF060800060CFD_g, Traes_5DL_E642CCD5A, Traes_3AS_25B3B7D92, Traes_4AS_D763D08C2, Traes_4AL_C9E141215, EPlTAEG00000004759,
Traes_5BL_C7085F300, EPlTAEG00000007063, Traes_4DS_F713B0347, Traes_1BL_E3A9B3AFD, Traes_5DL_9824E97A8, Traes_7AL_95FA4DBC0, Traes_4DS_D10D14E78, Traes_7DL_EE440057B, Traes_5BL_CB6155AD9, Traes_1AL_2858B56A7, Traes_7DL_73A30D38E, TRAES3BF057900100CFD_g, Traes_7AS_F1E42E424, Traes_4BL_6C9784114, Traes_1AL_792843F86, EPlTAEG00000006382, Traes_7BS_7BAB586EC, Traes_4DL_8507B1800, Traes_7BS_031887B1B, Traes_5AS_B51219CCE, Traes_6AL_44871230B, EPlTAEG00000001356, Traes_6AL_C66E96F4F, Traes_6DS_2B4DD9F90, EPlTAEG00000000024,
Traes_1BL_3CF664331, Traes_5AL_FCEBFA9E9, TRAES3BF115600130CFD_g, TRAES3BF100100010CFD_g, Traes_1DS_1DFE63866, EPlTAEG00000005801, Traes_4BS_DB47471FB, TRAES3BF019000110CFD_g, Traes_4AS_FACA1EB6C, Traes_1BL_45DF41500, Traes_5DL_591F8EFBD, Traes_5DL_AFDB303C7, Traes_1AL_50174A304, Traes_3DS_32031084E, Traes_2BS_B0C8595DF, Traes_6AS_375237984, Traes_7BL_92497D630, Traes_5BL_B773267F4, Traes_2BS_C200ABA8B, EPlTAEG00000006973, EPlTAEG00000009629, Traes_5BL_D08E8FE65, EPlTAEG00000009668, Traes_1DS_112FD8244, Traes_7DS_0F1E7D237,
Traes_7BS_D48ECD082, TRAES3BF012400010CFD_g, TRAES3BF082100030CFD_TG, Traes_3DL_266169C52, TRAES3BF012600010CFD_RG, Traes_7AL_356F6FF0E, Traes_4DL_4F32E7029, Traes_3AS_AA15BE055, Traes_4AL_99A6C6A3E, EPlTAEG00000006410, Traes_5AL_5E718CAF5, Traes_3B_6C0E89B8D, Traes_5DL_32A9B595B, TRAES3BF050800200CFD_g, Traes_5BL_19079A3161, Traes_2BL_FB4EB7F66, Traes_2BL_BB6D33410, Traes_2BL_A40E77BA6, EPlTAEG00000006303, Traes_7BL_1967826F1, EPlTAEG00000002000, Traes_2BL_552B2D5A0, EPlTAEG00000004592, Traes_2DL_F48387F4E, Traes_1DS_A373E79EA,
EPlTAEG00000002153, EPlTAEG00000009041, Traes_6AS_130289E27, Traes_4BL_A333343E8, Traes_5AL_89234EC63, EPlTAEG00000003638, EPlTAEG00000006860, Traes_7DS_371D15223, Traes_5AL_056A80914, Traes_2DL_BD63909EE, Traes_6DL_603E32A07, Traes_2DS_FA2BDB1FD, Traes_1BL_EDDD35B93, Traes_4AL_BB919E3D0, Traes_5DS_F5534777D, Traes_5AL_71D87E581, TRAES3BF099900110CFD_g, Traes_1DS_0761D66A3, Traes_6BL_503A71C96, Traes_7BS_57BAB92B4, TRAES3BF111600010CFD_RG, EPlTAEG00000002619, Traes_7DS_43301AF73, EPlTAEG00000003758, Traes_3DS_90761E761,
Traes_2DL_139E6DDDA, Traes_2BL_EC2509F1A, Traes_5BS_516ED77FA, Traes_2BL_C49119BFB, Traes_2BS_7DF366FE1, Traes_3AL_89066EF1F, TRAES3BF172200130CFD_g, TRAES3BF044100090CFD_g, Traes_5BL_019DF83AE, Traes_2AS_33237B30C, Traes_4DL_2622B9692, Traes_4DS_FCCB20EC5, Traes_3AL_A5EE04388, Traes_3AS_0BD59AEAC, Traes_7DL_F27BBA722, Traes_1BS_6DFE37F47, TRAES3BF006400060CFD_g, Traes_7BS_84549CB3E, Traes_3AS_8A02C5D7D, Traes_7DS_2715D1A70, Traes_1BL_113D25C4F, Traes_7DL_68B814464, TRAES3BF017000050CFD_g, Traes_4BS_AB315AF5C, Traes_4BL_90453DFCF,
TRAES3BF027700160CFD_g, Traes_3DL_5093DEA0D, Traes_5BL_4AF08A25A, TRAES3BF051800020CFD_g, Traes_1DL_D897AAEB0, Traes_2BS_136E5BE41, Traes_1AL_8D58E2A6A, Traes_1BS_9AA318EC6, EPlTAEG00000010168, Traes_3AL_B28C18688, Traes_1AS_A4B0D42DF, Traes_7DL_7BE12F3A0, Traes_4DS_BC8AD70242, TRAES3BF082400060CFD_g, TRAES3BF066100020CFD_g, Traes_7AL_84549CB3E, TRAES3BF060400100CFD_g, Traes_7AS_C208EB39C, Traes_5AL_D1B3A9CAF, Traes_6DL_78FEA1922, Traes_4BS_BEA5D8E6E, Traes_1DS_46D04CCF9, Traes_6AS_5C6CBFDEF, Traes_2AL_937904C9A, Traes_1AS_F0E3D5A6F,
Traes_5DL_F4B76331A, TRAES3BF110600040CFD_g, EPlTAEG00000008567, Traes_1AL_5D7BD417F, Traes_3AL_3D5C860FD, Traes_2AL_BB7692067, Traes_5DL_43C7643F7, Traes_6AS_A465E600A, Traes_1BL_A4F949020, Traes_6DL_6AA267E0C, Traes_7AS_A5D3B7A73, TRAES3BF116200080CFD_NCG, TRAES3BF152500010CFD_g, Traes_4AS_8B4BD912B, Traes_7BS_82016EC90, Traes_3AS_46E4819DB, EPlTAEG00000008711, Traes_6AS_DFB1A5965, Traes_3B_127BA1264, Traes_1DL_C636C2777, Traes_5DL_AD4A6B33E, Traes_4AL_54EB84FD0, EPlTAEG00000008259, Traes_5AL_7A9E368C2, Traes_6AL_3E7173872,
Traes_1AL_B6F7929B2, Traes_3DL_4CFE5B61E, TRAES3BF128500120CFD_g, EPlTAEG00000010052, Traes_4DS_BE9E2B882, EPlTAEG00000002302, Traes_2BL_DD15F9710, EPlTAEG00000008590, Traes_5DL_A340831FD, Traes_7DL_6FB322C06, Traes_6DL_70D3C8C38, Traes_1DL_56B4FAEE9, EPlTAEG00000003779, Traes_3B_D5FDB3EA4, Traes_2BL_AE7EE9B5D, Traes_7AS_8E2CE95AF, Traes_3AL_376325FE1, TRAES3BF091300130CFD_g, EPlTAEG00000002536, Traes_2DS_3BDD53E0F, EPlTAEG00000000587, Traes_2DL_7099103A3, Traes_2AS_9CFA03D22, Traes_1AL_44FB362A9, Traes_2BS_9BF5FC105,
TRAES3BF080000030CFD_TG, TRAES3BF061700120CFD_g, EPlTAEG00000006933, Traes_5BL_918FE261E, Traes_7DS_2439DB51F, Traes_7AL_F5534777D, Traes_4AL_272CFF824, Traes_6BS_C42F5535F, Traes_2AL_8E8343BA5, Traes_2AL_218CD1AAD, Traes_1DL_E9432F054, Traes_2DL_AA24C6A8A, Traes_1DL_727F09EF8, TRAES3BF039600010CFD_TG, Traes_4BL_C3F41C738, Traes_2BL_2C1B04730, EPlTAEG00000007010, Traes_4DS_5AAF38D73, Traes_3DL_55F9808E8, Traes_7AS_771AB46D6, Traes_3DL_D5C165349, Traes_1DS_5026B1001, Traes_2BL_F26D3BB29, Traes_7AS_DF9A9B7BF1, Traes_3B_2B7814199,
Traes_7DS_ABE007226, Traes_2DL_0F555772A, Traes_5BL_7575A8789, Traes_1DL_61F642A4D, Traes_5BS_E4C7132A1, Traes_4DL_01BE8F7DE, Traes_7BS_350903377, EPlTAEG00000007943, Traes_4DS_1A38106551, Traes_1DS_847384410, Traes_2BS_959A4E58A, EPlTAEG00000008458, Traes_7DL_7475BCD31, EPlTAEG00000002408, Traes_5DL_27372150C, Traes_7DL_5758C6DBF, TRAES3BF081300060CFD_g, Traes_6DL_61AA02A3D, TRAES3BF000600030CFD_g, EPlTAEG00000006555, Traes_5DL_C5780ABE7, Traes_6DL_BDBC87F0E, Traes_2AL_F3310BB9D, Traes_2DL_EB7115604, Traes_5DL_3DA8E1B72,
Traes_1BS_9FFB9C3E0, Traes_2DL_EEEBD04E9, Traes_6AL_9E96652AC, Traes_3AL_AB86FAB3F, TRAES3BF036800180CFD_g, EPlTAEG00000010142, Traes_1AS_0626B3352, EPlTAEG00000005359, Traes_5DL_752AA8D30, Traes_7BL_6E6AB17E8, TRAES3BF108200050CFD_g, Traes_4DL_1A406A566, Traes_2DL_F8610D3BF, Traes_4AS_3E615308D, Traes_2AS_BA84CB1C8, Traes_6BS_6E43FD28C, Traes_3AS_C6652998B, Traes_6DL_51EA3F14F, Traes_2AL_BEE4A1C68, Traes_1AL_734F4BCAF, Traes_5DS_009991B35, Traes_3DL_4DA57B6061, Traes_5DL_301E0CB01, Traes_1AS_A915689FB, Traes_2AS_FD9DC88CA,
Traes_4BS_FB4E1F982, Traes_1DS_497F94DE1, Traes_5AL_25F4505431, Traes_2DL_0A586B8EB, TRAES3BF059500010CFD_g, Traes_2BS_486CB3314, Traes_4DL_17E425D64, Traes_1AS_49D585BA6, Traes_6BS_814D20B55, Traes_5DL_7393C4E1E, Traes_6DS_7D47E7815, TRAES3BF023500010CFD_g, Traes_4AS_48684D448, TRAES3BF088600010CFD_g, Traes_1AS_D089D05E5, Traes_1AL_A46B5ED96, Traes_2BS_5271059D2, Traes_6AL_43C7643F7, Traes_4DL_D8F7C4555, EPlTAEG00000000527, Traes_5AS_68B314EEC1, Traes_5BS_E4348114B, Traes_3AS_F0EAD2C11, Traes_1DS_162EDB320, Traes_1AL_16EAFFACD
